D-alanine biosynthesis in Chitinophaga caeni

Class: Amino-acid biosynthesis. Proteins placed by automatic annotation (unreviewed entries).

Sub-pathway: D-alanine from L-alanine
Step 1 of 1: alanine racemase (EC 5.1.1.1). Genes: COR50_07470 (A0A291R0Y7)
  L-alanine = D-alanine [RHEA:20249]
